A KEGG organism pathway
Organism: Mycobacterium paraterrae (Prokaryotes > Bacteria > Actinomycetota > Mycobacterium)
Genes are placed on KEGG's reference pathway by orthology. The organism may not use every step.

Reaction sequence 1 (genes listed for only part of it):
1) Sulfur-carrier protein => Adenylyl-[sulfur-carrier protein]. Reaction R07459. No gene is listed for this step.
2) Adenylyl-[sulfur-carrier protein] => Thiocarboxy-[sulfur-carrier protein]. Reaction R07461. No gene is listed for this step.
3) New starting compound: Glycine => Iminoglycine. Glycine + Oxygen <=> Iminoglycine + Hydrogen peroxide (R07463, EC 1.4.3.19). Catalysed by glycine oxidase: thiO (MKK62_21890).
4) 1-Deoxy-D-xylulose 5-phosphate + Iminoglycine + Thiocarboxy-[sulfur-carrier protein] => 2-[(2R,5Z)-2-Carboxy-4-methylthiazol-5(2H)-ylidene]ethyl phosphate. 1-Deoxy-D-xylulose 5-phosphate + Iminoglycine + Thiocarboxy-[sulfur-carrier protein] <=> 2-[(2R,5Z)-2-Carboxy-4-methylthiazol-5(2H)-ylidene]ethyl phosphate + Sulfur-carrier protein + 2 H2O (R10247, EC 2.8.1.10). Catalysed by thiazole synthase: thiG (MKK62_21880).
5) 2-[(2R,5Z)-2-Carboxy-4-methylthiazol-5(2H)-ylidene]ethyl phosphate => 2-(2-Carboxy-4-methylthiazol-5-yl)ethyl phosphate. Reaction R09977. No gene is listed for this step.
6) New starting compound: Aminoimidazole ribotide => 4-Amino-2-methyl-5-(phosphooxymethyl)pyrimidine. Aminoimidazole ribotide + S-Adenosyl-L-methionine <=> 4-Amino-2-methyl-5-(phosphooxymethyl)pyrimidine + 5'-Deoxyadenosine + L-Methionine + Formate + CO (R03472, EC 4.1.99.17). Catalysed by phosphomethylpyrimidine synthase: thiC (MKK62_21795).
7) 4-Amino-2-methyl-5-(phosphooxymethyl)pyrimidine => 4-Amino-5-hydroxymethyl-2-methylpyrimidine diphosphate. ATP + 4-Amino-2-methyl-5-(phosphooxymethyl)pyrimidine <=> ADP + 4-Amino-5-hydroxymethyl-2-methylpyrimidine diphosphate (R04509, EC 2.7.4.7). Catalysed by hydroxymethylpyrimidine/phosphomethylpyrimidine kinase: thiD (MKK62_21800).
8) 4-Amino-5-hydroxymethyl-2-methylpyrimidine diphosphate + 2-(2-Carboxy-4-methylthiazol-5-yl)ethyl phosphate => Thiamin monophosphate. 4-Amino-5-hydroxymethyl-2-methylpyrimidine diphosphate + 2-(2-Carboxy-4-methylthiazol-5-yl)ethyl phosphate <=> Thiamin monophosphate + Diphosphate + CO2 (R10712, EC 2.5.1.3). Catalysed by thiamine-phosphate pyrophosphorylase: thiE (MKK62_21895).
9) Thiamin monophosphate => Thiamin diphosphate. ATP + Thiamin monophosphate <=> ADP + Thiamin diphosphate (R00617, EC 2.7.4.16). Catalysed by thiamine-monophosphate kinase: MKK62_16400.

Reaction sequence 2 (genes listed for only part of it):
1) 5-(2-Hydroxyethyl)-4-methylthiazole => 4-Methyl-5-(2-phosphooxyethyl)thiazole. Reaction R04448. No gene is listed for this step.
2) New starting compound: 4-Amino-5-hydroxymethyl-2-methylpyrimidine => 4-Amino-2-methyl-5-(phosphooxymethyl)pyrimidine. ATP + 4-Amino-5-hydroxymethyl-2-methylpyrimidine <=> ADP + 4-Amino-2-methyl-5-(phosphooxymethyl)pyrimidine (R03471, EC 2.7.1.49). Catalysed by hydroxymethylpyrimidine/phosphomethylpyrimidine kinase: thiD.
3) 4-Amino-2-methyl-5-(phosphooxymethyl)pyrimidine => 4-Amino-5-hydroxymethyl-2-methylpyrimidine diphosphate. Reaction R04509 (thiD), as in step 7 of reaction sequence 1.
4) 4-Amino-5-hydroxymethyl-2-methylpyrimidine diphosphate + 4-Methyl-5-(2-phosphooxyethyl)thiazole => Thiamin monophosphate. 4-Amino-5-hydroxymethyl-2-methylpyrimidine diphosphate + 4-Methyl-5-(2-phosphooxyethyl)thiazole <=> Diphosphate + Thiamin monophosphate (R03223, EC 2.5.1.3). Catalysed by thiamine-phosphate pyrophosphorylase: thiE.

Further reactions:
* Thiamin monophosphate => Thiamine. Thiamin monophosphate + H2O <=> Thiamine + Orthophosphate (R02135, EC 3.1.3.100). Catalysed by ribosome biogenesis GTPase / thiamine phosphate phosphatase: rsgA (MKK62_18455).
* Thiamin diphosphate => Thiamin monophosphate. Thiamin diphosphate + H2O <=> Thiamin monophosphate + Orthophosphate (R00615, EC 3.6.1.-). Catalysed by ribosome biogenesis GTPase / thiamine phosphate phosphatase: rsgA.
* Thiamin diphosphate => Thiamin triphosphate. Thiamin diphosphate + ADP <=> Thiamin triphosphate + AMP (R11319, EC 2.7.4.3). Catalysed by adenylate kinase: MKK62_19860.
* Thiamine => 4-Amino-5-hydroxymethyl-2-methylpyrimidine + 5-(2-Hydroxyethyl)-4-methylthiazole. Thiamine + H2O <=> 4-Amino-5-hydroxymethyl-2-methylpyrimidine + 5-(2-Hydroxyethyl)-4-methylthiazole + H+ (R02133, EC 3.5.99.2). Catalysed by thiaminase (transcriptional activator TenA): MKK62_08755.
* 4-Amino-5-aminomethyl-2-methylpyrimidine => 4-Amino-5-hydroxymethyl-2-methylpyrimidine. 4-Amino-5-aminomethyl-2-methylpyrimidine + H2O <=> 4-Amino-5-hydroxymethyl-2-methylpyrimidine + Ammonia (R09993, EC 3.5.99.2). Catalysed by thiaminase (transcriptional activator TenA): MKK62_08755.
* D-Glyceraldehyde 3-phosphate + Pyruvate => 1-Deoxy-D-xylulose 5-phosphate. Pyruvate + D-Glyceraldehyde 3-phosphate <=> 1-Deoxy-D-xylulose 5-phosphate + CO2 (R05636, EC 2.2.1.7). Catalysed by 1-deoxy-D-xylulose-5-phosphate synthase: dxs (MKK62_15050).
* [Enzyme]-cysteine + L-Cysteine => [Enzyme]-S-sulfanylcysteine. [Enzyme]-cysteine + L-Cysteine <=> [Enzyme]-S-sulfanylcysteine + L-Alanine (R07460, EC 2.8.1.7). Catalysed by cysteine desulfurase: MKK62_16690.

This pathway is Thiamine metabolism - Mycobacterium paraterrae.
KEGG pathway mpaa00730
Class: Metabolism > Metabolism of cofactors and vitamins
